Regulon: Thhalv10015354m.g targets (part 3 of 6)
Species: Eutrema salsugineum
Database: PlantRegMap
Method: promoter scan with the factor's binding motif, no further support

Genes with the motif in their promoter, continued:
Thhalv10009758m.g, Thhalv10009762m.g, Thhalv10009769m.g, Thhalv10009772m.g, Thhalv10009774m.g, Thhalv10009780m.g, Thhalv10009790m.g, Thhalv10009797m.g, Thhalv10009802m.g, Thhalv10009805m.g, Thhalv10009806m.g, Thhalv10009808m.g, Thhalv10009809m.g, Thhalv10009816m.g, Thhalv10009821m.g, Thhalv10009823m.g, Thhalv10009827m.g, Thhalv10009834m.g, Thhalv10009840m.g, Thhalv10009845m.g, Thhalv10009848m.g, Thhalv10009852m.g, Thhalv10009860m.g, Thhalv10009861m.g, Thhalv10009862m.g,
Thhalv10009863m.g, Thhalv10009865m.g, Thhalv10009866m.g, Thhalv10009868m.g, Thhalv10009871m.g, Thhalv10009873m.g, Thhalv10009874m.g, Thhalv10009875m.g, Thhalv10009877m.g, Thhalv10009879m.g, Thhalv10009881m.g, Thhalv10009882m.g, Thhalv10009884m.g, Thhalv10009889m.g, Thhalv10009893m.g, Thhalv10009894m.g, Thhalv10009897m.g, Thhalv10009899m.g, Thhalv10009900m.g, Thhalv10009902m.g, Thhalv10009913m.g, Thhalv10009926m.g, Thhalv10009937m.g, Thhalv10009944m.g, Thhalv10009947m.g,
Thhalv10009948m.g, Thhalv10009951m.g, Thhalv10009953m.g, Thhalv10009959m.g, Thhalv10009964m.g, Thhalv10009965m.g, Thhalv10009967m.g, Thhalv10009968m.g, Thhalv10009971m.g, Thhalv10009973m.g, Thhalv10009976m.g, Thhalv10009977m.g, Thhalv10009983m.g, Thhalv10009986m.g, Thhalv10009989m.g, Thhalv10009991m.g, Thhalv10009993m.g, Thhalv10009995m.g, Thhalv10009998m.g, Thhalv10010005m.g, Thhalv10010009m.g, Thhalv10010011m.g, Thhalv10010014m.g, Thhalv10010017m.g, Thhalv10010027m.g,
Thhalv10010028m.g, Thhalv10010030m.g, Thhalv10010031m.g, Thhalv10010037m.g, Thhalv10010039m.g, Thhalv10010040m.g, Thhalv10010047m.g, Thhalv10010049m.g, Thhalv10010050m.g, Thhalv10010054m.g, Thhalv10010055m.g, Thhalv10010061m.g, Thhalv10010068m.g, Thhalv10010069m.g, Thhalv10010077m.g, Thhalv10010085m.g, Thhalv10010089m.g, Thhalv10010091m.g, Thhalv10010092m.g, Thhalv10010093m.g, Thhalv10010095m.g, Thhalv10010100m.g, Thhalv10010102m.g, Thhalv10010105m.g, Thhalv10010106m.g,
Thhalv10010111m.g, Thhalv10010113m.g, Thhalv10010114m.g, Thhalv10010115m.g, Thhalv10010116m.g, Thhalv10010118m.g, Thhalv10010125m.g, Thhalv10010126m.g, Thhalv10010127m.g, Thhalv10010130m.g, Thhalv10010132m.g, Thhalv10010136m.g, Thhalv10010139m.g, Thhalv10010142m.g, Thhalv10010151m.g, Thhalv10010152m.g, Thhalv10010157m.g, Thhalv10010158m.g, Thhalv10010159m.g, Thhalv10010160m.g, Thhalv10010162m.g, Thhalv10010169m.g, Thhalv10010170m.g, Thhalv10010172m.g, Thhalv10010173m.g,
Thhalv10010174m.g, Thhalv10010177m.g, Thhalv10010182m.g, Thhalv10010192m.g, Thhalv10010193m.g, Thhalv10010196m.g, Thhalv10010197m.g, Thhalv10010198m.g, Thhalv10010199m.g, Thhalv10010211m.g, Thhalv10010221m.g, Thhalv10010222m.g, Thhalv10010224m.g, Thhalv10010227m.g, Thhalv10010230m.g, Thhalv10010231m.g, Thhalv10010232m.g, Thhalv10010234m.g, Thhalv10010236m.g, Thhalv10010238m.g, Thhalv10010241m.g, Thhalv10010243m.g, Thhalv10010244m.g, Thhalv10010249m.g, Thhalv10010250m.g,
Thhalv10010252m.g, Thhalv10010256m.g, Thhalv10010262m.g, Thhalv10010264m.g, Thhalv10010268m.g, Thhalv10010269m.g, Thhalv10010271m.g, Thhalv10010272m.g, Thhalv10010276m.g, Thhalv10010280m.g, Thhalv10010282m.g, Thhalv10010288m.g, Thhalv10010291m.g, Thhalv10010293m.g, Thhalv10010298m.g, Thhalv10010299m.g, Thhalv10010304m.g, Thhalv10010305m.g, Thhalv10010307m.g, Thhalv10010310m.g, Thhalv10010318m.g, Thhalv10010319m.g, Thhalv10010322m.g, Thhalv10010324m.g, Thhalv10010327m.g,
Thhalv10010333m.g, Thhalv10010335m.g, Thhalv10010338m.g, Thhalv10010342m.g, Thhalv10010343m.g, Thhalv10010344m.g, Thhalv10010347m.g, Thhalv10010353m.g, Thhalv10010354m.g, Thhalv10010358m.g, Thhalv10010362m.g, Thhalv10010366m.g, Thhalv10010367m.g, Thhalv10010368m.g, Thhalv10010369m.g, Thhalv10010371m.g, Thhalv10010373m.g, Thhalv10010375m.g, Thhalv10010378m.g, Thhalv10010383m.g, Thhalv10010387m.g, Thhalv10010389m.g, Thhalv10010393m.g, Thhalv10010401m.g, Thhalv10010405m.g,
Thhalv10010407m.g, Thhalv10010411m.g, Thhalv10010412m.g, Thhalv10010414m.g, Thhalv10010416m.g, Thhalv10010418m.g, Thhalv10010423m.g, Thhalv10010426m.g, Thhalv10010431m.g, Thhalv10010432m.g, Thhalv10010436m.g, Thhalv10010439m.g, Thhalv10010441m.g, Thhalv10010445m.g, Thhalv10010448m.g, Thhalv10010451m.g, Thhalv10010452m.g, Thhalv10010455m.g, Thhalv10010463m.g, Thhalv10010466m.g, Thhalv10010467m.g, Thhalv10010470m.g, Thhalv10010471m.g, Thhalv10010472m.g, Thhalv10010473m.g,
Thhalv10010474m.g, Thhalv10010482m.g, Thhalv10010483m.g, Thhalv10010486m.g, Thhalv10010488m.g, Thhalv10010494m.g, Thhalv10010495m.g, Thhalv10010497m.g, Thhalv10010501m.g, Thhalv10010503m.g, Thhalv10010506m.g, Thhalv10010507m.g, Thhalv10010512m.g, Thhalv10010518m.g, Thhalv10010519m.g, Thhalv10010523m.g, Thhalv10010524m.g, Thhalv10010527m.g, Thhalv10010537m.g, Thhalv10010538m.g, Thhalv10010543m.g, Thhalv10010544m.g, Thhalv10010545m.g, Thhalv10010550m.g, Thhalv10010551m.g,
Thhalv10010554m.g, Thhalv10010555m.g, Thhalv10010557m.g, Thhalv10010560m.g, Thhalv10010564m.g, Thhalv10010566m.g, Thhalv10010570m.g, Thhalv10010573m.g, Thhalv10010575m.g, Thhalv10010580m.g, Thhalv10010581m.g, Thhalv10010582m.g, Thhalv10010587m.g, Thhalv10010588m.g, Thhalv10010591m.g, Thhalv10010601m.g, Thhalv10010603m.g, Thhalv10010605m.g, Thhalv10010609m.g, Thhalv10010610m.g, Thhalv10010611m.g, Thhalv10010620m.g, Thhalv10010622m.g, Thhalv10010625m.g, Thhalv10010627m.g,
Thhalv10010630m.g, Thhalv10010632m.g, Thhalv10010636m.g, Thhalv10010637m.g, Thhalv10010639m.g, Thhalv10010652m.g, Thhalv10010660m.g, Thhalv10010668m.g, Thhalv10010669m.g, Thhalv10010670m.g, Thhalv10010674m.g, Thhalv10010675m.g, Thhalv10010679m.g, Thhalv10010680m.g, Thhalv10010684m.g, Thhalv10010685m.g, Thhalv10010689m.g, Thhalv10010696m.g, Thhalv10010698m.g, Thhalv10010701m.g, Thhalv10010703m.g, Thhalv10010705m.g, Thhalv10010711m.g, Thhalv10010713m.g, Thhalv10010715m.g,
Thhalv10010719m.g, Thhalv10010720m.g, Thhalv10010721m.g, Thhalv10010725m.g, Thhalv10010729m.g, Thhalv10010730m.g, Thhalv10010733m.g, Thhalv10010735m.g, Thhalv10010741m.g, Thhalv10010746m.g, Thhalv10010750m.g, Thhalv10010754m.g, Thhalv10010765m.g, Thhalv10010770m.g, Thhalv10010772m.g, Thhalv10010773m.g, Thhalv10010778m.g, Thhalv10010781m.g, Thhalv10010782m.g, Thhalv10010785m.g, Thhalv10010786m.g, Thhalv10010789m.g, Thhalv10010793m.g, Thhalv10010798m.g, Thhalv10010800m.g,
Thhalv10010810m.g, Thhalv10010813m.g, Thhalv10010818m.g, Thhalv10010831m.g, Thhalv10010834m.g, Thhalv10010836m.g, Thhalv10010839m.g, Thhalv10010840m.g, Thhalv10010844m.g, Thhalv10010850m.g, Thhalv10010858m.g, Thhalv10010860m.g, Thhalv10010862m.g, Thhalv10010870m.g, Thhalv10010873m.g, Thhalv10010875m.g, Thhalv10010876m.g, Thhalv10010882m.g, Thhalv10010885m.g, Thhalv10010889m.g, Thhalv10010892m.g, Thhalv10010901m.g, Thhalv10010902m.g, Thhalv10010905m.g, Thhalv10010908m.g,
Thhalv10010909m.g, Thhalv10010919m.g, Thhalv10010920m.g, Thhalv10010923m.g, Thhalv10010924m.g, Thhalv10010926m.g, Thhalv10010927m.g, Thhalv10010930m.g, Thhalv10010933m.g, Thhalv10010935m.g, Thhalv10010936m.g, Thhalv10010945m.g, Thhalv10010946m.g, Thhalv10010948m.g, Thhalv10010950m.g, Thhalv10010954m.g, Thhalv10010956m.g, Thhalv10010963m.g, Thhalv10010967m.g, Thhalv10010968m.g, Thhalv10010969m.g, Thhalv10010970m.g, Thhalv10010972m.g, Thhalv10010979m.g, Thhalv10010980m.g,
Thhalv10010982m.g, Thhalv10010984m.g, Thhalv10010986m.g, Thhalv10010997m.g, Thhalv10011007m.g, Thhalv10011008m.g, Thhalv10011012m.g, Thhalv10011018m.g, Thhalv10011026m.g, Thhalv10011027m.g, Thhalv10011028m.g, Thhalv10011030m.g, Thhalv10011035m.g, Thhalv10011037m.g, Thhalv10011039m.g, Thhalv10011041m.g, Thhalv10011043m.g, Thhalv10011050m.g, Thhalv10011053m.g, Thhalv10011054m.g, Thhalv10011061m.g, Thhalv10011062m.g, Thhalv10011063m.g, Thhalv10011065m.g, Thhalv10011067m.g,
Thhalv10011068m.g, Thhalv10011073m.g, Thhalv10011076m.g, Thhalv10011081m.g, Thhalv10011091m.g, Thhalv10011099m.g, Thhalv10011100m.g, Thhalv10011103m.g, Thhalv10011104m.g, Thhalv10011106m.g, Thhalv10011109m.g, Thhalv10011110m.g, Thhalv10011111m.g, Thhalv10011113m.g, Thhalv10011114m.g, Thhalv10011122m.g, Thhalv10011123m.g, Thhalv10011127m.g, Thhalv10011132m.g, Thhalv10011137m.g, Thhalv10011138m.g, Thhalv10011142m.g, Thhalv10011148m.g, Thhalv10011150m.g, Thhalv10011152m.g,
Thhalv10011154m.g, Thhalv10011158m.g, Thhalv10011159m.g, Thhalv10011161m.g, Thhalv10011162m.g, Thhalv10011163m.g, Thhalv10011165m.g, Thhalv10011166m.g, Thhalv10011169m.g, Thhalv10011170m.g, Thhalv10011176m.g, Thhalv10011177m.g, Thhalv10011178m.g, Thhalv10011183m.g, Thhalv10011184m.g, Thhalv10011185m.g, Thhalv10011193m.g, Thhalv10011196m.g, Thhalv10011200m.g, Thhalv10011201m.g, Thhalv10011202m.g, Thhalv10011204m.g, Thhalv10011205m.g, Thhalv10011206m.g, Thhalv10011211m.g,
Thhalv10011212m.g, Thhalv10011217m.g, Thhalv10011218m.g, Thhalv10011223m.g, Thhalv10011225m.g, Thhalv10011228m.g, Thhalv10011233m.g, Thhalv10011234m.g, Thhalv10011235m.g, Thhalv10011236m.g, Thhalv10011238m.g, Thhalv10011239m.g, Thhalv10011240m.g, Thhalv10011242m.g, Thhalv10011250m.g, Thhalv10011262m.g, Thhalv10011263m.g, Thhalv10011267m.g, Thhalv10011269m.g, Thhalv10011271m.g, Thhalv10011275m.g, Thhalv10011278m.g, Thhalv10011283m.g, Thhalv10011285m.g, Thhalv10011287m.g,
Thhalv10011290m.g, Thhalv10011292m.g, Thhalv10011293m.g, Thhalv10011296m.g, Thhalv10011297m.g, Thhalv10011298m.g, Thhalv10011300m.g, Thhalv10011301m.g, Thhalv10011304m.g, Thhalv10011309m.g, Thhalv10011311m.g, Thhalv10011318m.g, Thhalv10011320m.g, Thhalv10011329m.g, Thhalv10011330m.g, Thhalv10011337m.g, Thhalv10011341m.g, Thhalv10011348m.g, Thhalv10011349m.g, Thhalv10011351m.g, Thhalv10011352m.g, Thhalv10011357m.g, Thhalv10011362m.g, Thhalv10011365m.g, Thhalv10011366m.g,
Thhalv10011369m.g, Thhalv10011371m.g, Thhalv10011375m.g, Thhalv10011377m.g, Thhalv10011385m.g, Thhalv10011387m.g, Thhalv10011388m.g, Thhalv10011390m.g, Thhalv10011392m.g, Thhalv10011401m.g, Thhalv10011410m.g, Thhalv10011412m.g, Thhalv10011413m.g, Thhalv10011414m.g, Thhalv10011420m.g, Thhalv10011421m.g, Thhalv10011429m.g, Thhalv10011430m.g, Thhalv10011431m.g, Thhalv10011436m.g, Thhalv10011437m.g, Thhalv10011438m.g, Thhalv10011440m.g, Thhalv10011442m.g, Thhalv10011443m.g,
Thhalv10011445m.g, Thhalv10011446m.g, Thhalv10011447m.g, Thhalv10011451m.g, Thhalv10011452m.g, Thhalv10011453m.g, Thhalv10011455m.g, Thhalv10011458m.g, Thhalv10011460m.g, Thhalv10011462m.g, Thhalv10011463m.g, Thhalv10011464m.g, Thhalv10011466m.g, Thhalv10011469m.g, Thhalv10011471m.g, Thhalv10011474m.g, Thhalv10011478m.g, Thhalv10011479m.g, Thhalv10011482m.g, Thhalv10011486m.g, Thhalv10011489m.g, Thhalv10011492m.g, Thhalv10011495m.g, Thhalv10011497m.g, Thhalv10011503m.g,
Thhalv10011504m.g, Thhalv10011509m.g, Thhalv10011514m.g, Thhalv10011518m.g, Thhalv10011519m.g, Thhalv10011520m.g, Thhalv10011526m.g, Thhalv10011528m.g, Thhalv10011530m.g, Thhalv10011534m.g, Thhalv10011537m.g, Thhalv10011541m.g, Thhalv10011548m.g, Thhalv10011550m.g, Thhalv10011554m.g, Thhalv10011555m.g, Thhalv10011559m.g, Thhalv10011561m.g, Thhalv10011563m.g, Thhalv10011564m.g, Thhalv10011565m.g, Thhalv10011567m.g, Thhalv10011568m.g, Thhalv10011569m.g, Thhalv10011570m.g,
Thhalv10011572m.g, Thhalv10011575m.g, Thhalv10011581m.g, Thhalv10011582m.g, Thhalv10011594m.g, Thhalv10011597m.g, Thhalv10011599m.g, Thhalv10011600m.g, Thhalv10011602m.g, Thhalv10011605m.g, Thhalv10011606m.g, Thhalv10011607m.g, Thhalv10011608m.g, Thhalv10011609m.g, Thhalv10011612m.g, Thhalv10011617m.g, Thhalv10011619m.g, Thhalv10011620m.g, Thhalv10011622m.g, Thhalv10011626m.g, Thhalv10011627m.g, Thhalv10011635m.g, Thhalv10011638m.g, Thhalv10011639m.g, Thhalv10011644m.g,
Thhalv10011652m.g, Thhalv10011653m.g, Thhalv10011657m.g, Thhalv10011659m.g, Thhalv10011661m.g, Thhalv10011663m.g, Thhalv10011664m.g, Thhalv10011668m.g, Thhalv10011670m.g, Thhalv10011671m.g, Thhalv10011672m.g, Thhalv10011675m.g, Thhalv10011676m.g, Thhalv10011680m.g, Thhalv10011683m.g, Thhalv10011689m.g, Thhalv10011692m.g, Thhalv10011700m.g, Thhalv10011703m.g, Thhalv10011706m.g, Thhalv10011707m.g, Thhalv10011712m.g, Thhalv10011713m.g, Thhalv10011716m.g, Thhalv10011718m.g,
Thhalv10011720m.g, Thhalv10011721m.g, Thhalv10011724m.g, Thhalv10011728m.g, Thhalv10011733m.g, Thhalv10011734m.g, Thhalv10011735m.g, Thhalv10011738m.g, Thhalv10011739m.g, Thhalv10011741m.g, Thhalv10011744m.g, Thhalv10011750m.g, Thhalv10011754m.g, Thhalv10011755m.g, Thhalv10011760m.g, Thhalv10011762m.g, Thhalv10011767m.g, Thhalv10011768m.g, Thhalv10011774m.g, Thhalv10011777m.g, Thhalv10011780m.g, Thhalv10011782m.g, Thhalv10011797m.g, Thhalv10011800m.g, Thhalv10011803m.g,
Thhalv10011813m.g, Thhalv10011817m.g, Thhalv10011820m.g, Thhalv10011821m.g, Thhalv10011830m.g, Thhalv10011834m.g, Thhalv10011835m.g, Thhalv10011837m.g, Thhalv10011838m.g, Thhalv10011839m.g, Thhalv10011840m.g, Thhalv10011844m.g, Thhalv10011850m.g, Thhalv10011855m.g, Thhalv10011857m.g, Thhalv10011858m.g, Thhalv10011859m.g, Thhalv10011861m.g, Thhalv10011862m.g, Thhalv10011863m.g, Thhalv10011865m.g, Thhalv10011868m.g, Thhalv10011869m.g, Thhalv10011871m.g, Thhalv10011872m.g,
Thhalv10011875m.g, Thhalv10011878m.g, Thhalv10011880m.g, Thhalv10011881m.g, Thhalv10011882m.g, Thhalv10011883m.g, Thhalv10011893m.g, Thhalv10011896m.g, Thhalv10011899m.g, Thhalv10011901m.g, Thhalv10011903m.g, Thhalv10011904m.g, Thhalv10011908m.g, Thhalv10011922m.g, Thhalv10011926m.g, Thhalv10011931m.g, Thhalv10011932m.g, Thhalv10011939m.g, Thhalv10011940m.g, Thhalv10011941m.g, Thhalv10011947m.g, Thhalv10011949m.g, Thhalv10011950m.g, Thhalv10011952m.g, Thhalv10011954m.g,
Thhalv10011959m.g, Thhalv10011960m.g, Thhalv10011964m.g, Thhalv10011965m.g, Thhalv10011967m.g, Thhalv10011969m.g, Thhalv10011970m.g, Thhalv10011971m.g, Thhalv10011972m.g, Thhalv10011974m.g, Thhalv10011982m.g, Thhalv10011985m.g, Thhalv10011990m.g, Thhalv10011993m.g, Thhalv10012001m.g, Thhalv10012002m.g, Thhalv10012003m.g, Thhalv10012006m.g, Thhalv10012007m.g, Thhalv10012009m.g, Thhalv10012016m.g, Thhalv10012017m.g, Thhalv10012025m.g, Thhalv10012029m.g, Thhalv10012030m.g,
Thhalv10012033m.g, Thhalv10012038m.g, Thhalv10012044m.g, Thhalv10012048m.g, Thhalv10012049m.g, Thhalv10012051m.g, Thhalv10012053m.g, Thhalv10012059m.g, Thhalv10012064m.g, Thhalv10012068m.g, Thhalv10012073m.g, Thhalv10012074m.g, Thhalv10012078m.g, Thhalv10012080m.g, Thhalv10012084m.g, Thhalv10012085m.g, Thhalv10012086m.g, Thhalv10012087m.g, Thhalv10012091m.g, Thhalv10012102m.g, Thhalv10012115m.g, Thhalv10012117m.g, Thhalv10012126m.g, Thhalv10012132m.g, Thhalv10012134m.g,
Thhalv10012141m.g, Thhalv10012144m.g, Thhalv10012145m.g, Thhalv10012149m.g, Thhalv10012151m.g, Thhalv10012156m.g, Thhalv10012160m.g, Thhalv10012161m.g, Thhalv10012164m.g, Thhalv10012167m.g, Thhalv10012173m.g, Thhalv10012176m.g, Thhalv10012180m.g, Thhalv10012182m.g, Thhalv10012183m.g, Thhalv10012187m.g, Thhalv10012188m.g, Thhalv10012189m.g, Thhalv10012193m.g, Thhalv10012199m.g, Thhalv10012202m.g, Thhalv10012203m.g, Thhalv10012204m.g, Thhalv10012206m.g, Thhalv10012208m.g,
Thhalv10012209m.g, Thhalv10012210m.g, Thhalv10012216m.g, Thhalv10012217m.g, Thhalv10012220m.g, Thhalv10012228m.g, Thhalv10012233m.g, Thhalv10012234m.g, Thhalv10012242m.g, Thhalv10012245m.g, Thhalv10012261m.g, Thhalv10012264m.g, Thhalv10012265m.g, Thhalv10012277m.g, Thhalv10012280m.g, Thhalv10012282m.g, Thhalv10012285m.g, Thhalv10012287m.g, Thhalv10012296m.g, Thhalv10012297m.g, Thhalv10012302m.g, Thhalv10012303m.g, Thhalv10012316m.g, Thhalv10012320m.g, Thhalv10012327m.g,
Thhalv10012329m.g, Thhalv10012341m.g, Thhalv10012342m.g, Thhalv10012345m.g, Thhalv10012347m.g, Thhalv10012350m.g, Thhalv10012355m.g, Thhalv10012356m.g, Thhalv10012359m.g, Thhalv10012366m.g, Thhalv10012367m.g, Thhalv10012372m.g, Thhalv10012376m.g, Thhalv10012385m.g, Thhalv10012402m.g, Thhalv10012405m.g, Thhalv10012410m.g, Thhalv10012416m.g, Thhalv10012418m.g, Thhalv10012419m.g, Thhalv10012422m.g, Thhalv10012423m.g, Thhalv10012425m.g, Thhalv10012426m.g, Thhalv10012427m.g,
Thhalv10012431m.g, Thhalv10012432m.g, Thhalv10012439m.g, Thhalv10012443m.g, Thhalv10012445m.g, Thhalv10012446m.g, Thhalv10012447m.g, Thhalv10012451m.g, Thhalv10012452m.g, Thhalv10012453m.g, Thhalv10012458m.g, Thhalv10012466m.g, Thhalv10012475m.g, Thhalv10012476m.g, Thhalv10012485m.g, Thhalv10012486m.g, Thhalv10012491m.g, Thhalv10012492m.g, Thhalv10012493m.g, Thhalv10012494m.g, Thhalv10012496m.g, Thhalv10012501m.g, Thhalv10012507m.g, Thhalv10012508m.g, Thhalv10012509m.g,
Thhalv10012512m.g, Thhalv10012514m.g, Thhalv10012516m.g, Thhalv10012518m.g, Thhalv10012519m.g, Thhalv10012524m.g, Thhalv10012534m.g, Thhalv10012535m.g, Thhalv10012536m.g, Thhalv10012538m.g, Thhalv10012543m.g, Thhalv10012544m.g, Thhalv10012546m.g, Thhalv10012549m.g, Thhalv10012551m.g, Thhalv10012552m.g, Thhalv10012553m.g, Thhalv10012558m.g, Thhalv10012566m.g, Thhalv10012568m.g, Thhalv10012570m.g, Thhalv10012573m.g, Thhalv10012575m.g, Thhalv10012583m.g, Thhalv10012584m.g,
Thhalv10012586m.g, Thhalv10012587m.g, Thhalv10012593m.g, Thhalv10012595m.g, Thhalv10012601m.g, Thhalv10012602m.g, Thhalv10012604m.g, Thhalv10012606m.g, Thhalv10012607m.g, Thhalv10012609m.g, Thhalv10012613m.g, Thhalv10012615m.g, Thhalv10012616m.g, Thhalv10012625m.g, Thhalv10012626m.g, Thhalv10012635m.g, Thhalv10012637m.g, Thhalv10012641m.g, Thhalv10012643m.g, Thhalv10012644m.g, Thhalv10012646m.g, Thhalv10012650m.g, Thhalv10012651m.g, Thhalv10012659m.g, Thhalv10012662m.g,
Thhalv10012665m.g, Thhalv10012674m.g, Thhalv10012676m.g, Thhalv10012677m.g, Thhalv10012678m.g, Thhalv10012681m.g, Thhalv10012683m.g, Thhalv10012684m.g, Thhalv10012687m.g, Thhalv10012690m.g, Thhalv10012693m.g, Thhalv10012694m.g, Thhalv10012697m.g, Thhalv10012703m.g, Thhalv10012705m.g, Thhalv10012714m.g, Thhalv10012721m.g, Thhalv10012723m.g, Thhalv10012726m.g, Thhalv10012727m.g, Thhalv10012731m.g, Thhalv10012735m.g, Thhalv10012736m.g, Thhalv10012740m.g, Thhalv10012741m.g,
Thhalv10012742m.g, Thhalv10012744m.g, Thhalv10012747m.g, Thhalv10012749m.g, Thhalv10012758m.g, Thhalv10012760m.g, Thhalv10012761m.g, Thhalv10012764m.g, Thhalv10012765m.g, Thhalv10012768m.g, Thhalv10012772m.g, Thhalv10012774m.g, Thhalv10012775m.g, Thhalv10012777m.g, Thhalv10012781m.g, Thhalv10012783m.g, Thhalv10012786m.g, Thhalv10012787m.g, Thhalv10012790m.g, Thhalv10012791m.g, Thhalv10012801m.g, Thhalv10012808m.g, Thhalv10012811m.g, Thhalv10012815m.g, Thhalv10012821m.g,
Thhalv10012823m.g, Thhalv10012825m.g, Thhalv10012826m.g, Thhalv10012828m.g, Thhalv10012829m.g, Thhalv10012831m.g, Thhalv10012835m.g, Thhalv10012841m.g, Thhalv10012845m.g, Thhalv10012847m.g, Thhalv10012852m.g, Thhalv10012868m.g, Thhalv10012869m.g, Thhalv10012870m.g, Thhalv10012875m.g, Thhalv10012881m.g, Thhalv10012883m.g, Thhalv10012888m.g, Thhalv10012890m.g, Thhalv10012896m.g, Thhalv10012897m.g, Thhalv10012898m.g, Thhalv10012899m.g, Thhalv10012900m.g, Thhalv10012903m.g,
Thhalv10012905m.g, Thhalv10012908m.g, Thhalv10012910m.g, Thhalv10012926m.g, Thhalv10012927m.g, Thhalv10012929m.g, Thhalv10012930m.g, Thhalv10012932m.g, Thhalv10012940m.g, Thhalv10012943m.g, Thhalv10012945m.g, Thhalv10012948m.g, Thhalv10012950m.g, Thhalv10012951m.g, Thhalv10012954m.g, Thhalv10012957m.g, Thhalv10012959m.g, Thhalv10012961m.g, Thhalv10012963m.g, Thhalv10012966m.g, Thhalv10012969m.g, Thhalv10012973m.g, Thhalv10012975m.g, Thhalv10012976m.g, Thhalv10012980m.g,
Thhalv10012983m.g, Thhalv10012984m.g, Thhalv10012985m.g, Thhalv10012986m.g, Thhalv10012987m.g, Thhalv10012988m.g, Thhalv10012989m.g, Thhalv10012991m.g, Thhalv10012995m.g, Thhalv10012996m.g, Thhalv10013002m.g, Thhalv10013008m.g, Thhalv10013010m.g, Thhalv10013012m.g, Thhalv10013017m.g, Thhalv10013018m.g, Thhalv10013029m.g, Thhalv10013033m.g, Thhalv10013042m.g, Thhalv10013043m.g, Thhalv10013044m.g, Thhalv10013047m.g, Thhalv10013053m.g, Thhalv10013056m.g, Thhalv10013058m.g,
Thhalv10013059m.g, Thhalv10013060m.g, Thhalv10013063m.g, Thhalv10013069m.g, Thhalv10013075m.g, Thhalv10013080m.g, Thhalv10013081m.g, Thhalv10013083m.g, Thhalv10013091m.g, Thhalv10013093m.g, Thhalv10013095m.g, Thhalv10013098m.g, Thhalv10013107m.g, Thhalv10013108m.g, Thhalv10013110m.g, Thhalv10013112m.g, Thhalv10013113m.g, Thhalv10013115m.g, Thhalv10013116m.g, Thhalv10013120m.g, Thhalv10013121m.g, Thhalv10013124m.g, Thhalv10013132m.g, Thhalv10013134m.g, Thhalv10013136m.g,
Thhalv10013137m.g, Thhalv10013139m.g, Thhalv10013140m.g, Thhalv10013142m.g, Thhalv10013147m.g, Thhalv10013149m.g, Thhalv10013152m.g, Thhalv10013153m.g, Thhalv10013154m.g, Thhalv10013165m.g, Thhalv10013185m.g, Thhalv10013186m.g, Thhalv10013191m.g, Thhalv10013194m.g, Thhalv10013198m.g, Thhalv10013205m.g, Thhalv10013206m.g, Thhalv10013207m.g, Thhalv10013208m.g, Thhalv10013209m.g, Thhalv10013212m.g, Thhalv10013213m.g, Thhalv10013218m.g, Thhalv10013221m.g, Thhalv10013222m.g,
Thhalv10013224m.g, Thhalv10013231m.g, Thhalv10013233m.g, Thhalv10013235m.g, Thhalv10013240m.g, Thhalv10013241m.g, Thhalv10013248m.g, Thhalv10013249m.g, Thhalv10013251m.g, Thhalv10013252m.g, Thhalv10013253m.g, Thhalv10013256m.g, Thhalv10013259m.g, Thhalv10013263m.g, Thhalv10013270m.g, Thhalv10013273m.g, Thhalv10013275m.g, Thhalv10013277m.g, Thhalv10013281m.g, Thhalv10013286m.g, Thhalv10013289m.g, Thhalv10013293m.g, Thhalv10013300m.g, Thhalv10013305m.g, Thhalv10013307m.g,
Thhalv10013309m.g, Thhalv10013319m.g, Thhalv10013323m.g, Thhalv10013324m.g, Thhalv10013325m.g, Thhalv10013326m.g, Thhalv10013328m.g, Thhalv10013329m.g, Thhalv10013330m.g, Thhalv10013340m.g, Thhalv10013347m.g, Thhalv10013350m.g, Thhalv10013359m.g, Thhalv10013360m.g, Thhalv10013363m.g, Thhalv10013364m.g, Thhalv10013375m.g, Thhalv10013378m.g, Thhalv10013381m.g, Thhalv10013383m.g, Thhalv10013384m.g, Thhalv10013385m.g, Thhalv10013387m.g, Thhalv10013389m.g, Thhalv10013390m.g,
Thhalv10013393m.g, Thhalv10013396m.g, Thhalv10013399m.g, Thhalv10013401m.g, Thhalv10013408m.g, Thhalv10013409m.g, Thhalv10013410m.g, Thhalv10013415m.g, Thhalv10013417m.g, Thhalv10013419m.g, Thhalv10013421m.g, Thhalv10013423m.g, Thhalv10013425m.g, Thhalv10013427m.g, Thhalv10013428m.g, Thhalv10013429m.g, Thhalv10013430m.g, Thhalv10013432m.g, Thhalv10013433m.g, Thhalv10013434m.g, Thhalv10013435m.g, Thhalv10013437m.g, Thhalv10013438m.g, Thhalv10013442m.g, Thhalv10013444m.g,
Thhalv10013445m.g, Thhalv10013451m.g, Thhalv10013452m.g, Thhalv10013454m.g, Thhalv10013457m.g, Thhalv10013460m.g, Thhalv10013464m.g, Thhalv10013469m.g, Thhalv10013472m.g, Thhalv10013473m.g, Thhalv10013474m.g, Thhalv10013479m.g, Thhalv10013481m.g, Thhalv10013482m.g, Thhalv10013486m.g, Thhalv10013487m.g, Thhalv10013492m.g, Thhalv10013493m.g, Thhalv10013496m.g, Thhalv10013498m.g, Thhalv10013500m.g, Thhalv10013501m.g, Thhalv10013502m.g, Thhalv10013503m.g, Thhalv10013504m.g,
Thhalv10013505m.g, Thhalv10013507m.g, Thhalv10013509m.g, Thhalv10013510m.g, Thhalv10013513m.g, Thhalv10013515m.g, Thhalv10013517m.g, Thhalv10013518m.g, Thhalv10013519m.g, Thhalv10013523m.g, Thhalv10013526m.g, Thhalv10013531m.g, Thhalv10013533m.g, Thhalv10013536m.g, Thhalv10013538m.g, Thhalv10013550m.g, Thhalv10013554m.g, Thhalv10013555m.g, Thhalv10013556m.g, Thhalv10013560m.g, Thhalv10013563m.g, Thhalv10013565m.g, Thhalv10013567m.g, Thhalv10013571m.g, Thhalv10013572m.g,
Thhalv10013574m.g, Thhalv10013578m.g, Thhalv10013582m.g, Thhalv10013589m.g, Thhalv10013599m.g, Thhalv10013604m.g, Thhalv10013605m.g, Thhalv10013607m.g, Thhalv10013608m.g, Thhalv10013612m.g, Thhalv10013613m.g, Thhalv10013614m.g, Thhalv10013615m.g, Thhalv10013618m.g, Thhalv10013624m.g, Thhalv10013625m.g, Thhalv10013631m.g, Thhalv10013633m.g, Thhalv10013637m.g, Thhalv10013638m.g, Thhalv10013639m.g, Thhalv10013640m.g, Thhalv10013645m.g, Thhalv10013653m.g, Thhalv10013654m.g,
Thhalv10013655m.g, Thhalv10013656m.g, Thhalv10013658m.g, Thhalv10013665m.g, Thhalv10013669m.g, Thhalv10013672m.g, Thhalv10013676m.g, Thhalv10013677m.g, Thhalv10013679m.g, Thhalv10013680m.g, Thhalv10013681m.g, Thhalv10013687m.g, Thhalv10013692m.g, Thhalv10013694m.g, Thhalv10013699m.g, Thhalv10013703m.g, Thhalv10013708m.g, Thhalv10013710m.g, Thhalv10013711m.g, Thhalv10013714m.g, Thhalv10013722m.g, Thhalv10013725m.g, Thhalv10013726m.g, Thhalv10013728m.g, Thhalv10013729m.g,
Thhalv10013730m.g, Thhalv10013732m.g, Thhalv10013734m.g, Thhalv10013742m.g, Thhalv10013744m.g, Thhalv10013745m.g, Thhalv10013747m.g, Thhalv10013749m.g, Thhalv10013750m.g, Thhalv10013751m.g, Thhalv10013755m.g, Thhalv10013757m.g, Thhalv10013759m.g, Thhalv10013760m.g, Thhalv10013765m.g, Thhalv10013767m.g, Thhalv10013771m.g, Thhalv10013773m.g, Thhalv10013776m.g, Thhalv10013780m.g, Thhalv10013782m.g, Thhalv10013783m.g, Thhalv10013785m.g, Thhalv10013786m.g, Thhalv10013789m.g,
Thhalv10013790m.g, Thhalv10013792m.g, Thhalv10013794m.g, Thhalv10013799m.g, Thhalv10013800m.g, Thhalv10013803m.g, Thhalv10013805m.g, Thhalv10013806m.g, Thhalv10013810m.g, Thhalv10013811m.g, Thhalv10013817m.g, Thhalv10013821m.g, Thhalv10013822m.g, Thhalv10013824m.g, Thhalv10013827m.g, Thhalv10013830m.g, Thhalv10013838m.g, Thhalv10013842m.g, Thhalv10013843m.g, Thhalv10013845m.g, Thhalv10013847m.g, Thhalv10013848m.g, Thhalv10013852m.g, Thhalv10013853m.g, Thhalv10013854m.g,
Thhalv10013855m.g, Thhalv10013869m.g, Thhalv10013876m.g, Thhalv10013878m.g, Thhalv10013882m.g, Thhalv10013888m.g, Thhalv10013894m.g, Thhalv10013895m.g, Thhalv10013899m.g, Thhalv10013901m.g, Thhalv10013902m.g, Thhalv10013908m.g, Thhalv10013910m.g, Thhalv10013914m.g, Thhalv10013916m.g, Thhalv10013917m.g, Thhalv10013918m.g, Thhalv10013919m.g, Thhalv10013920m.g, Thhalv10013924m.g, Thhalv10013926m.g, Thhalv10013929m.g, Thhalv10013931m.g, Thhalv10013932m.g, Thhalv10013941m.g,
Thhalv10013946m.g, Thhalv10013947m.g, Thhalv10013952m.g, Thhalv10013953m.g, Thhalv10013958m.g, Thhalv10013959m.g, Thhalv10013964m.g, Thhalv10013966m.g, Thhalv10013977m.g, Thhalv10013980m.g, Thhalv10013981m.g, Thhalv10013982m.g, Thhalv10013983m.g, Thhalv10013984m.g, Thhalv10013985m.g, Thhalv10013986m.g, Thhalv10013990m.g, Thhalv10014000m.g, Thhalv10014001m.g, Thhalv10014002m.g, Thhalv10014009m.g, Thhalv10014010m.g, Thhalv10014014m.g, Thhalv10014020m.g, Thhalv10014021m.g,
Thhalv10014022m.g, Thhalv10014027m.g, Thhalv10014029m.g, Thhalv10014030m.g, Thhalv10014033m.g, Thhalv10014035m.g, Thhalv10014037m.g, Thhalv10014042m.g, Thhalv10014052m.g, Thhalv10014059m.g, Thhalv10014068m.g, Thhalv10014072m.g, Thhalv10014079m.g, Thhalv10014081m.g, Thhalv10014082m.g, Thhalv10014084m.g, Thhalv10014085m.g, Thhalv10014091m.g, Thhalv10014097m.g, Thhalv10014099m.g, Thhalv10014107m.g, Thhalv10014111m.g, Thhalv10014115m.g, Thhalv10014116m.g, Thhalv10014121m.g,
Thhalv10014122m.g, Thhalv10014125m.g, Thhalv10014126m.g, Thhalv10014127m.g, Thhalv10014130m.g, Thhalv10014138m.g, Thhalv10014141m.g, Thhalv10014143m.g, Thhalv10014144m.g, Thhalv10014145m.g, Thhalv10014147m.g, Thhalv10014149m.g, Thhalv10014155m.g, Thhalv10014164m.g, Thhalv10014165m.g, Thhalv10014170m.g, Thhalv10014171m.g, Thhalv10014179m.g, Thhalv10014181m.g, Thhalv10014182m.g, Thhalv10014184m.g, Thhalv10014185m.g, Thhalv10014186m.g, Thhalv10014187m.g, Thhalv10014188m.g,
Thhalv10014189m.g, Thhalv10014200m.g, Thhalv10014201m.g, Thhalv10014205m.g, Thhalv10014211m.g, Thhalv10014212m.g, Thhalv10014213m.g, Thhalv10014219m.g, Thhalv10014224m.g, Thhalv10014226m.g, Thhalv10014228m.g, Thhalv10014229m.g, Thhalv10014230m.g, Thhalv10014235m.g, Thhalv10014237m.g, Thhalv10014240m.g, Thhalv10014244m.g, Thhalv10014248m.g, Thhalv10014257m.g, Thhalv10014260m.g, Thhalv10014263m.g, Thhalv10014264m.g, Thhalv10014266m.g, Thhalv10014267m.g, Thhalv10014268m.g,
Thhalv10014271m.g, Thhalv10014272m.g, Thhalv10014275m.g, Thhalv10014281m.g, Thhalv10014284m.g, Thhalv10014288m.g, Thhalv10014291m.g, Thhalv10014292m.g, Thhalv10014295m.g, Thhalv10014299m.g, Thhalv10014300m.g, Thhalv10014301m.g, Thhalv10014313m.g, Thhalv10014317m.g, Thhalv10014325m.g, Thhalv10014326m.g, Thhalv10014330m.g, Thhalv10014331m.g, Thhalv10014333m.g, Thhalv10014335m.g, Thhalv10014339m.g, Thhalv10014347m.g, Thhalv10014349m.g, Thhalv10014354m.g, Thhalv10014355m.g,
Thhalv10014356m.g, Thhalv10014358m.g, Thhalv10014362m.g, Thhalv10014364m.g, Thhalv10014367m.g, Thhalv10014370m.g, Thhalv10014371m.g, Thhalv10014376m.g, Thhalv10014378m.g, Thhalv10014379m.g, Thhalv10014380m.g, Thhalv10014387m.g, Thhalv10014389m.g, Thhalv10014392m.g, Thhalv10014394m.g, Thhalv10014395m.g, Thhalv10014396m.g, Thhalv10014398m.g, Thhalv10014406m.g, Thhalv10014408m.g, Thhalv10014410m.g, Thhalv10014411m.g, Thhalv10014415m.g, Thhalv10014419m.g, Thhalv10014422m.g,
Thhalv10014423m.g, Thhalv10014430m.g, Thhalv10014431m.g, Thhalv10014438m.g, Thhalv10014442m.g, Thhalv10014447m.g, Thhalv10014449m.g, Thhalv10014450m.g, Thhalv10014452m.g, Thhalv10014453m.g, Thhalv10014454m.g, Thhalv10014455m.g, Thhalv10014456m.g, Thhalv10014458m.g, Thhalv10014460m.g, Thhalv10014461m.g, Thhalv10014465m.g, Thhalv10014468m.g, Thhalv10014471m.g, Thhalv10014472m.g, Thhalv10014473m.g, Thhalv10014474m.g, Thhalv10014482m.g, Thhalv10014486m.g, Thhalv10014489m.g,
Thhalv10014493m.g, Thhalv10014506m.g, Thhalv10014509m.g, Thhalv10014511m.g, Thhalv10014516m.g, Thhalv10014517m.g, Thhalv10014538m.g, Thhalv10014548m.g, Thhalv10014559m.g, Thhalv10014564m.g, Thhalv10014567m.g, Thhalv10014568m.g, Thhalv10014571m.g, Thhalv10014573m.g, Thhalv10014578m.g, Thhalv10014584m.g, Thhalv10014588m.g, Thhalv10014598m.g, Thhalv10014607m.g, Thhalv10014608m.g, Thhalv10014612m.g, Thhalv10014613m.g, Thhalv10014620m.g, Thhalv10014629m.g, Thhalv10014631m.g,
Thhalv10014633m.g, Thhalv10014640m.g, Thhalv10014642m.g, Thhalv10014643m.g, Thhalv10014655m.g, Thhalv10014661m.g, Thhalv10014664m.g, Thhalv10014665m.g, Thhalv10014671m.g, Thhalv10014673m.g, Thhalv10014674m.g, Thhalv10014675m.g, Thhalv10014677m.g, Thhalv10014678m.g, Thhalv10014679m.g, Thhalv10014687m.g, Thhalv10014688m.g, Thhalv10014689m.g, Thhalv10014694m.g, Thhalv10014696m.g, Thhalv10014697m.g, Thhalv10014703m.g, Thhalv10014707m.g, Thhalv10014708m.g, Thhalv10014719m.g
